MapMan bin: Protein biosynthesis > ribosome biogenesis > large ribosomal subunit (LSU) > LSU proteome > component RPL26
Species: Dioscorea dumetorum
Database: MapMan bin assignment (PLAZA 5.0)
Identifier: 17.1.2.1.26
Parent bin: Protein biosynthesis > ribosome biogenesis > large ribosomal subunit (LSU) > LSU proteome

Genes assigned to this bin (3):
- DDU556G0241
- DDU286G0022
- DDU512G0105
